Pathway: RNA polymerase - Pantoea phytostimulans
KEGG pathway pphi03020
Organism: Pantoea phytostimulans (Prokaryotes > Bacteria > Enterobacteria > Pantoea)
The steps and any description are KEGG's general ones. This genome's genes are matched to them by orthology.
Only part of this genome's gene assignments is listed here.
Class: Genetic Information Processing > Transcription

Genes:
- rpoB (ACF2G4_15615): DNA-directed RNA polymerase subunit beta [K03043; EC 2.7.7.6]
- rpoC (ACF2G4_15620): DNA-directed RNA polymerase subunit beta' [K03046; EC 2.7.7.6]
- rpoZ (ACF2G4_14180): DNA-directed RNA polymerase subunit omega [K03060; EC 2.7.7.6]
